Organism: Myroides pelagicus. Proteins placed by automatic annotation (unreviewed entries).

Member: 3-hydroxyacyl-CoA dehydrogenase (EC 1.1.1.35). Genes: GJV77_00935 (A0A7K1GJ90)
  a (3S)-3-hydroxyacyl-CoA + NAD(+) = a 3-oxoacyl-CoA + NADH + H(+) [RHEA:22432]

Pathway: fatty acid beta-oxidation (lipid metabolism) in Myroides pelagicus.
